Clusters of the STRING functional association network
Organism: Methanobacterium formicicum

Mostly uncharacterized, incl. Protein of unknown function DUF4013, and Cellular transition metal ion homeostasis: BRM9_RS02245, BRM9_RS02250, BRM9_RS02255, BRM9_RS02260, BRM9_RS02265, BRM9_RS02270, BRM9_RS02275, BRM9_RS02640, BRM9_RS02845, BRM9_RS02940, BRM9_RS04315, BRM9_RS04840, BRM9_RS04845, BRM9_RS12210, BRM9_RS06310, BRM9_RS06625, BRM9_RS07290, BRM9_RS09420, BRM9_RS09430, BRM9_RS09435, BRM9_RS09440, BRM9_RS09445, BRM9_RS09480, BRM9_RS09900, BRM9_RS11310, BRM9_RS11385
Mixed, incl. Protein of unknown function DUF4013, and Cellular transition metal ion homeostasis: BRM9_RS02640, BRM9_RS02845, BRM9_RS02940, BRM9_RS04315, BRM9_RS04840, BRM9_RS04845, BRM9_RS12210, BRM9_RS06310, BRM9_RS06625, BRM9_RS07290, BRM9_RS09420, BRM9_RS09430, BRM9_RS09435, BRM9_RS09440, BRM9_RS09445, BRM9_RS09480, BRM9_RS09900, BRM9_RS11310, BRM9_RS11385
Mixed, incl. Protein of unknown function DUF4013, and FMN-binding split barrel: BRM9_RS02640, BRM9_RS02845, BRM9_RS04315, BRM9_RS04840, BRM9_RS04845, BRM9_RS12210, BRM9_RS06310, BRM9_RS06625, BRM9_RS07290, BRM9_RS09480, BRM9_RS11310, BRM9_RS11385
Mixed, incl. Pyridoxamine 5-phosphate oxidase, and HIT-like domain: BRM9_RS02845, BRM9_RS12210, BRM9_RS06310, BRM9_RS07290, BRM9_RS09480
Mixed, incl. PAC2 family, and Response to starvation: BRM9_RS02640, BRM9_RS04315, BRM9_RS06625, BRM9_RS11310, BRM9_RS11385
Mixed, incl. Manganese ion transport, and Ribonuclease M5-like, TOPRIM domain: BRM9_RS02940, BRM9_RS09420, BRM9_RS09430, BRM9_RS09435, BRM9_RS09440, BRM9_RS09445, BRM9_RS09900
Mixed, incl. GTP binding domain, and Metallo-beta-lactamase: BRM9_RS02245, BRM9_RS02250, BRM9_RS02255, BRM9_RS02260, BRM9_RS02265
Mixed, incl. PHP-associated, and NatA complex: BRM9_0062, BRM9_RS00315, BRM9_RS00320, BRM9_RS12070, BRM9_RS00330
Mixed, incl. Domain of unknown function, and Conserved hypothetical protein CHP04076: BRM9_RS01795, BRM9_RS01800, BRM9_RS01805, BRM9_RS01810, BRM9_RS09175, BRM9_RS09180, heR, BRM9_RS09190
Mixed, incl. Sulfur relay system, and Thiamine metabolism: thiC1, fdhD, mobA1, mobB, modE, wtpC, wtpB, wtpA, moaB, thi4, BRM9_RS03845, BRM9_RS03850, thiS, BRM9_RS03860, mptA, BRM9_RS04890, thiD1, moaE, mobA2, BRM9_RS06785, BRM9_RS06790, thiI, thi4-2, fdhD-2, nifS, BRM9_RS06895, BRM9_RS07155, BRM9_RS07160, moaC, thiD2, BRM9_RS07760, BRM9_RS07770, BRM9_RS07775, BRM9_RS07780, BRM9_RS07785, BRM9_RS07790, BRM9_RS12490, BRM9_RS07800, BRM9_RS07805, BRM9_RS07810, BRM9_RS07815, BRM9_RS09230, moeA1, cyaA, thiC2, moeB, thiL, moeA2
Mixed, incl. Sulfur relay system, and Thiamine metabolism: thiC1, fdhD, mobA1, mobB, modE, wtpC, wtpB, wtpA, moaB, thi4, BRM9_RS03845, BRM9_RS03850, thiS, BRM9_RS03860, mptA, BRM9_RS04890, thiD1, moaE, mobA2, BRM9_RS06785, BRM9_RS06790, thiI, thi4-2, fdhD-2, nifS, BRM9_RS06895, BRM9_RS07155, BRM9_RS07160, moaC, thiD2, BRM9_RS09230, moeA1, cyaA, thiC2, moeB, thiL, moeA2
Prosthetic group metabolic process, and Molybdate ion transport: fdhD, mobA1, mobB, modE, wtpC, wtpB, wtpA, moaB, mptA, BRM9_RS04890, moaE, mobA2, BRM9_RS06895, moaC, BRM9_RS09230, moeA1, cyaA, moeA2
Prosthetic group metabolic process: mobB, modE, moaB, moaE, mobA2, BRM9_RS06895, moaC, BRM9_RS09230, moeA1, moeA2
Prosthetic group metabolic process: moaB, moaE, BRM9_RS06895, moaC, moeA2
Initiation factor, and Small ribosomal subunit: rps8p, yciH, rps19, infB, eif1a
Thiamine metabolism, and ThiF family: thiC1, thi4, thiD1, BRM9_RS06785, BRM9_RS06790, thiI, thi4-2, fdhD-2, nifS, thiD2, thiC2, moeB, thiL
Thiazole metabolic process, and Thiamine-phosphate kinase activity: thi4, thiD1, thi4-2, thiD2, thiL
ThiF family, and [2Fe-2S] cluster assembly: BRM9_RS06785, BRM9_RS06790, thiI, fdhD-2, nifS, moeB
Mostly uncharacterized, incl. Putative NAD(P)-binding, and JAB domain, prokaryotic: BRM9_RS07760, BRM9_RS07770, BRM9_RS07775, BRM9_RS07780, BRM9_RS07785, BRM9_RS07790, BRM9_RS12490, BRM9_RS07800, BRM9_RS07805, BRM9_RS07810, BRM9_RS07815
Mixed, incl. Putative NAD(P)-binding, and JAB domain, prokaryotic: BRM9_RS07775, BRM9_RS07780, BRM9_RS07785, BRM9_RS07790, BRM9_RS12490
Mixed, incl. TspO/MBR family, and MafB19-like deaminase: minD1, BRM9_RS00190, cab, BRM9_RS00745, fdhC, BRM9_RS01665, BRM9_RS01675, BRM9_RS01680, BRM9_RS01695, birA, BRM9_RS04320, BRM9_RS05920, uspA4, BRM9_RS09380, serA1, BRM9_RS09390, BRM9_RS09395, phrB, BRM9_RS09405, BRM9_RS09410
Mixed, incl. MafB19-like deaminase, and Organic anion transport: minD1, BRM9_RS00190, cab, BRM9_RS00745, fdhC, BRM9_RS01665, BRM9_RS01675, BRM9_RS01680, BRM9_RS01695, birA, BRM9_RS09380, serA1, BRM9_RS09390, BRM9_RS09395
Biotin metabolism, and Organic anion transport: BRM9_RS01665, birA, BRM9_RS09380, BRM9_RS09390, BRM9_RS09395
Mixed, incl. 4Fe-4S dicluster domain, and AAA domain: minD1, BRM9_RS00190, BRM9_RS01675, BRM9_RS01680, BRM9_RS01695
Mixed, incl. TspO/MBR family, and UspA: BRM9_RS04320, BRM9_RS05920, uspA4, phrB, BRM9_RS09405, BRM9_RS09410
Mixed, incl. ABC transporters, and CAAX prenyl protease 2, MmRce1-like: BRM9_RS00355, BRM9_RS00360, BRM9_RS00365, BRM9_RS12075, BRM9_RS00410, BRM9_RS01775, BRM9_RS02500, BRM9_RS02505, BRM9_RS02675, BRM9_RS02680, BRM9_RS03835, BRM9_RS04300, BRM9_RS04305, BRM9_RS04365, BRM9_RS06005, BRM9_RS06010, BRM9_RS06305, BRM9_RS07350, BRM9_RS07355, cbh, BRM9_RS08055, BRM9_RS08280, ercA, BRM9_RS08785, BRM9_RS08790, BRM9_RS08805, lolD1, BRM9_RS12315, BRM9_RS09510, BRM9_RS10065, BRM9_RS10070, BRM9_RS10145, BRM9_RS10315, BRM9_RS10335, BRM9_RS10340, BRM9_RS10365, lolD, BRM9_RS11040, BRM9_RS11045, BRM9_RS11050, BRM9_RS11055, BRM9_RS12360, macB, BRM9_RS11070, lolD3, BRM9_RS11080, BRM9_RS11200, BRM9_RS11205, BRM9_RS11210, BRM9_RS11265, BRM9_RS11665, BRM9_RS11670, BRM9_RS11675, BRM9_RS11680, BRM9_RS11685, BRM9_RS11690, BRM9_RS11695, BRM9_RS11705
Mixed, incl. ABC-2 transporter, and Glycoside transport: BRM9_RS00355, BRM9_RS00360, BRM9_RS00365, BRM9_RS12075, BRM9_RS00410, BRM9_RS01775, BRM9_RS02500, BRM9_RS02505, BRM9_RS02675, BRM9_RS02680, BRM9_RS03835, BRM9_RS04300, BRM9_RS04305, BRM9_RS04365, BRM9_RS06305, BRM9_RS07350, BRM9_RS07355, cbh, BRM9_RS08055, BRM9_RS08280, ercA, BRM9_RS08785, BRM9_RS08790, BRM9_RS10065, BRM9_RS10070, BRM9_RS10145, BRM9_RS10315, BRM9_RS10335, BRM9_RS10340, BRM9_RS10365, BRM9_RS11200, BRM9_RS11205, BRM9_RS11210, BRM9_RS11265
ABC-2 transporter, and Glycoside transport: BRM9_RS00355, BRM9_RS00360, BRM9_RS00365, BRM9_RS12075, BRM9_RS02500, BRM9_RS02505, BRM9_RS04300, BRM9_RS04305, BRM9_RS07350, BRM9_RS07355, BRM9_RS10065, BRM9_RS10070, BRM9_RS10335, BRM9_RS10340, BRM9_RS11200, BRM9_RS11205, BRM9_RS11210
ABC-2 transporter, and Glycoside transport: BRM9_RS02500, BRM9_RS02505, BRM9_RS04300, BRM9_RS04305, BRM9_RS07350, BRM9_RS07355, BRM9_RS10065, BRM9_RS10070, BRM9_RS11200, BRM9_RS11205, BRM9_RS11210
ABC-2 transporter, and Glycoside transport: BRM9_RS02500, BRM9_RS02505, BRM9_RS04300, BRM9_RS04305, BRM9_RS10065, BRM9_RS10070
Mixed, incl. CAAX-box protein processing, and Nitroreductase: BRM9_RS00410, BRM9_RS01775, BRM9_RS02675, BRM9_RS02680, BRM9_RS03835, BRM9_RS04365, BRM9_RS06305, BRM9_RS08280, ercA, BRM9_RS10145, BRM9_RS10315, BRM9_RS10365, BRM9_RS11265
CAAX prenyl protease 2, MmRce1-like, and Nitroreductase: BRM9_RS00410, BRM9_RS01775, BRM9_RS02675, BRM9_RS02680, BRM9_RS10365
Mixed, incl. Iron-containing alcohol dehydrogenase, and Aldo/keto reductase family: BRM9_RS03835, BRM9_RS04365, BRM9_RS06305, BRM9_RS08280, ercA, BRM9_RS10315
Mixed, incl. FtsX-like permease family, and MacB, ATP-binding domain: BRM9_RS06005, BRM9_RS06010, BRM9_RS08805, lolD1, BRM9_RS12315, BRM9_RS09510, lolD, BRM9_RS11040, BRM9_RS11045, BRM9_RS11050, BRM9_RS11055, BRM9_RS12360, macB, BRM9_RS11070, lolD3, BRM9_RS11080, BRM9_RS11665, BRM9_RS11670, BRM9_RS11675, BRM9_RS11680, BRM9_RS11685, BRM9_RS11690, BRM9_RS11695, BRM9_RS11705
FtsX-like permease family, and MacB, ATP-binding domain: BRM9_RS06005, BRM9_RS06010, BRM9_RS08805, lolD1, BRM9_RS12315, BRM9_RS09510, lolD, BRM9_RS11040, macB, BRM9_RS11070, lolD3, BRM9_RS11080
MacB, ATP-binding domain, and MacB-like periplasmic core domain: lolD, BRM9_RS11040, macB, BRM9_RS11070, lolD3, BRM9_RS11080
FtsX-like permease family, and ABC transporter, lipoprotein release, LolD-like: BRM9_RS06005, BRM9_RS06010, BRM9_RS08805, lolD1, BRM9_RS12315, BRM9_RS09510
Mixed, incl. ABC-2 family transporter protein, and Peptidase M50: BRM9_RS11665, BRM9_RS11670, BRM9_RS11675, BRM9_RS11680, BRM9_RS11685, BRM9_RS11690, BRM9_RS11695, BRM9_RS11705
Mixed, incl. Potassium ion transport, and MamQ/LemA: mthK, BRM9_RS00510, BRM9_RS00520, BRM9_RS00525, BRM9_RS12665, BRM9_RS01715, BRM9_RS02135, BRM9_RS02800, rnz, BRM9_RS02815, BRM9_RS02820, BRM9_RS04280, BRM9_RS04395, BRM9_RS06170, BRM9_RS08125, BRM9_RS09485, BRM9_RS09490, trkA1, nnrD, BRM9_RS10915, BRM9_RS10940, BRM9_RS11000
Mixed, incl. Potassium ion transport, and Flavodoxin-like fold: BRM9_RS01715, BRM9_RS02135, BRM9_RS02800, rnz, BRM9_RS02815, BRM9_RS02820, BRM9_RS04280, BRM9_RS04395, BRM9_RS06170, BRM9_RS09485, BRM9_RS09490, trkA1, nnrD, BRM9_RS10915, BRM9_RS10940, BRM9_RS11000
